Tetrahydrofolate biosynthesis in Zobellella endophytica

Class: Cofactor biosynthesis. Proteins placed by automatic annotation (unreviewed entries).

Sub-pathway: 2-amino-4-hydroxy-6-hydroxymethyl-7,8-dihydropteridine diphosphate from 7,8-dihydroneopterin triphosphate
Step 3 of 4: dihydroneopterin aldolase (EC 4.1.2.25); 7,8-dihydroneopterin epimerase (EC 5.1.99.8). Genes: folB (C7H85_18225, A0A2P7QU04)
  7,8-dihydroneopterin = 6-hydroxymethyl-7,8-dihydropterin + glycolaldehyde [RHEA:10540]
  7,8-dihydroneopterin = 7,8-dihydromonapterin [RHEA:45328]

Sub-pathway: 7,8-dihydrofolate from 2-amino-4-hydroxy-6-hydroxymethyl-7,8-dihydropteridine diphosphate and 4-aminobenzoate
Step 1 of 2: dihydropteroate synthase (EC 2.5.1.15). Genes: folP (C7H85_05690, A0A2P7R7F2)
  (7,8-dihydropterin-6-yl)methyl diphosphate + 4-aminobenzoate = 7,8-dihydropteroate + diphosphate [RHEA:19949]
Step 2 of 2: tetrahydrofolate synthase (EC 6.3.2.17); dihydrofolate synthase (EC 6.3.2.12). Genes: C7H85_01775 (A0A2P7RBG7)
  (6S)-5,6,7,8-tetrahydrofolyl-(gamma-L-Glu)(n) + L-glutamate + ATP = (6S)-5,6,7,8-tetrahydrofolyl-(gamma-L-Glu)(n+1) + ADP + phosphate + H(+) [RHEA:10580]
  7,8-dihydropteroate + L-glutamate + ATP = 7,8-dihydrofolate + ADP + phosphate + H(+) [RHEA:23584]
  10-formyltetrahydrofolyl-(gamma-L-Glu)(n) + L-glutamate + ATP = 10-formyltetrahydrofolyl-(gamma-L-Glu)(n+1) + ADP + phosphate + H(+) [RHEA:51904]
  (6R)-5,10-methylenetetrahydrofolyl-(gamma-L-Glu)(n) + L-glutamate + ATP = (6R)-5,10-methylenetetrahydrofolyl-(gamma-L-Glu)(n+1) + ADP + phosphate + H(+) [RHEA:51912]

Sub-pathway: 5,6,7,8-tetrahydrofolate from 7,8-dihydrofolate
Step 1 of 1: dihydrofolate reductase (EC 1.5.1.3). Genes: C7H85_14585 (A0A2P7R192)
  (6S)-5,6,7,8-tetrahydrofolate + NADP(+) = 7,8-dihydrofolate + NADPH + H(+) [RHEA:15009]

Not placed at a step:
Other members. Genes: folK (C7H85_17515, A0A2P7QWS9)
